(R)-mevalonate biosynthesis in Suillus luteus UH-Slu-Lm8-n1

Class: Metabolic intermediate biosynthesis. Proteins placed by automatic annotation (unreviewed entries).

Sub-pathway: (R)-mevalonate from acetyl-CoA
Step 3 of 3: hydroxymethylglutaryl-CoA reductase (NADPH) (EC 1.1.1.34). Genes: CY34DRAFT_802938 (A0A0D0AR60)
  (R)-mevalonate + 2 NADP(+) + CoA = (3S)-3-hydroxy-3-methylglutaryl-CoA + 2 NADPH + 2 H(+) [RHEA:15989]
